LMOD1: predicted functional interactions
Reactome functional interaction network. Organism: Homo sapiens.

LMOD1 has a predicted functional interaction (classifier score) with ACTA2 (0.93), CAPZA3 (0.90), CNN1 (0.92), LMOD2 (0.92), TMOD2 (0.92), TMOD3 (0.90).